Pathway: RNA polymerase - Acinetobacter yuyunsongii
KEGG pathway ayu03020
Organism: Acinetobacter yuyunsongii (Prokaryotes > Bacteria > other Gammaproteobacteria > Acinetobacter)
Genes are placed on KEGG's reference pathway by orthology. The organism may not use every step.
Only part of this genome's gene assignments is listed here.
Class: Genetic Information Processing > Transcription

Genes
rpoA (ABLB98_12205): DNA-directed RNA polymerase subunit alpha [K03040; EC 2.7.7.6]
rpoB (ABLB98_01375): DNA-directed RNA polymerase subunit beta [K03043; EC 2.7.7.6]
rpoC (ABLB98_01380): DNA-directed RNA polymerase subunit beta' [K03046; EC 2.7.7.6]
rpoZ (ABLB98_12745): DNA-directed RNA polymerase subunit omega [K03060; EC 2.7.7.6]
